Urea cycle in Anoxybacillus tengchongensis

Class: Nitrogen metabolism. Proteins placed by automatic annotation (unreviewed entries).

Sub-pathway: L-ornithine and urea from L-arginine
Step 1 of 1: arginase (EC 3.5.3.1). Genes: HNQ82_002647 (A0A7X0DAJ8)
  L-arginine + H2O = urea + L-ornithine [RHEA:20569]
